# RNA processing > pre-mRNA splicing > U2-type-intron-specific major spliceosome > U2 small nuclear ribonucleoprotein particle (snRNP)

Organism: Davidia involucrata
Source: MapMan bin assignment (PLAZA 5.0)

RNA processing > pre-mRNA splicing > U2-type-intron-specific major spliceosome > U2 small nuclear ribonucleoprotein particle (snRNP) > protein factor (U2A) (1):
Dinv13692

RNA processing > pre-mRNA splicing > U2-type-intron-specific major spliceosome > U2 small nuclear ribonucleoprotein particle (snRNP) > snRNP-associated protein (SR140) (2):
Dinv18466, Dinv10283

RNA processing > pre-mRNA splicing > U2-type-intron-specific major spliceosome > U2 small nuclear ribonucleoprotein particle (snRNP) > U2AF pre-RNA splicing auxiliary factor heterodimer (8):
- Dinv23341
- Dinv07539
- Dinv05509
- Dinv20611
- Dinv19822
- Dinv26814
- Dinv21264
- Dinv29420

RNA processing > pre-mRNA splicing > U2-type-intron-specific major spliceosome > U2 small nuclear ribonucleoprotein particle (snRNP) > protein factor (U2B) (2):
- Dinv28703
- Dinv09682

RNA processing > pre-mRNA splicing > U2-type-intron-specific major spliceosome > U2 small nuclear ribonucleoprotein particle (snRNP) > splicing factor 3A complex (4):
Dinv05869, Dinv31273, Dinv35815, Dinv37340

RNA processing > pre-mRNA splicing > U2-type-intron-specific major spliceosome > U2 small nuclear ribonucleoprotein particle (snRNP) > splicing factor 3B complex (12):
- Dinv23905
- Dinv37467
- Dinv23897
- Dinv26816
- Dinv27061
- Dinv40533
- Dinv09443
- Dinv31402
- Dinv25952
- Dinv36552
- Dinv39964
- Dinv07528

RNA processing > pre-mRNA splicing > U2-type-intron-specific major spliceosome > U2 small nuclear ribonucleoprotein particle (snRNP) > pre-mRNA splicing factor (PHF5) (2):
- Dinv03098
- Dinv28655

RNA processing > pre-mRNA splicing > U2-type-intron-specific major spliceosome > U2 small nuclear ribonucleoprotein particle (snRNP) > pre-mRNA splicing factor (SPF30) (2):
Dinv29634 Dinv29679

RNA processing > pre-mRNA splicing > U2-type-intron-specific major spliceosome > U2 small nuclear ribonucleoprotein particle (snRNP) > pre-mRNA splicing factor (SPF31) (1):
Dinv18848

RNA processing > pre-mRNA splicing > U2-type-intron-specific major spliceosome > U2 small nuclear ribonucleoprotein particle (snRNP) > pre-mRNA splicing factor (SFPS/DRT111) (2):
- Dinv06439
- Dinv23083

RNA processing > pre-mRNA splicing > U2-type-intron-specific major spliceosome > U2 small nuclear ribonucleoprotein particle (snRNP) > pre-mRNA splicing factor (SF1) (2):
Dinv21655, Dinv06577

Identifier: 16.2.1.2
Parent bin: RNA processing > pre-mRNA splicing > U2-type-intron-specific major spliceosome
Child terms with annotated genes: RNA processing > pre-mRNA splicing > U2-type-intron-specific major spliceosome > U2 small nuclear ribonucleoprotein particle (snRNP) > protein factor (U2A) (1); RNA processing > pre-mRNA splicing > U2-type-intron-specific major spliceosome > U2 small nuclear ribonucleoprotein particle (snRNP) > snRNP-associated protein (SR140) (2); RNA processing > pre-mRNA splicing > U2-type-intron-specific major spliceosome > U2 small nuclear ribonucleoprotein particle (snRNP) > U2AF pre-RNA splicing auxiliary factor heterodimer (8); RNA processing > pre-mRNA splicing > U2-type-intron-specific major spliceosome > U2 small nuclear ribonucleoprotein particle (snRNP) > protein factor (U2B) (2); RNA processing > pre-mRNA splicing > U2-type-intron-specific major spliceosome > U2 small nuclear ribonucleoprotein particle (snRNP) > splicing factor 3A complex (4); RNA processing > pre-mRNA splicing > U2-type-intron-specific major spliceosome > U2 small nuclear ribonucleoprotein particle (snRNP) > splicing factor 3B complex (12); RNA processing > pre-mRNA splicing > U2-type-intron-specific major spliceosome > U2 small nuclear ribonucleoprotein particle (snRNP) > pre-mRNA splicing factor (PHF5) (2); RNA processing > pre-mRNA splicing > U2-type-intron-specific major spliceosome > U2 small nuclear ribonucleoprotein particle (snRNP) > pre-mRNA splicing factor (SPF30) (2); RNA processing > pre-mRNA splicing > U2-type-intron-specific major spliceosome > U2 small nuclear ribonucleoprotein particle (snRNP) > pre-mRNA splicing factor (SPF31) (1); RNA processing > pre-mRNA splicing > U2-type-intron-specific major spliceosome > U2 small nuclear ribonucleoprotein particle (snRNP) > pre-mRNA splicing factor (SFPS/DRT111) (2); RNA processing > pre-mRNA splicing > U2-type-intron-specific major spliceosome > U2 small nuclear ribonucleoprotein particle (snRNP) > pre-mRNA splicing factor (SF1) (2)
